MapMan bin: RNA biosynthesis > transcriptional regulation > transcriptional co-activator (BET/GTE)
Species: Lotus japonicus
Database: MapMan bin assignment (PLAZA 5.0)
Identifier: 15.5.52
Parent bin: RNA biosynthesis > transcriptional regulation

Genes assigned to this bin (14):
Lj2g0014987, Lj3g0006084, Lj4g0007650, Lj6g0016097, Lj1g0003313, Lj6g0004648, Lj4g0005343, Lj1g0024767, Lj1g0024649, Lj3g0002391, Lj1g0013510, Lj4g0015179, Lj6g0002186, Lj4g0028026
